# Photosynthesis > photophosphorylation > cytochrome b6/f complex > assembly > assembly factor (HCF153)

Organism: Erigeron canadensis
Source: MapMan bin assignment (PLAZA 5.0)

Genes assigned to this bin (1):
- ECA248G3437

Identifier: 1.1.2.9.3
Parent bin: Photosynthesis > photophosphorylation > cytochrome b6/f complex > assembly
